Bacterial cellulose biosynthesis in Dyella japonica A8

Class: Glycan metabolism. Proteins placed by automatic annotation (unreviewed entries).

Member: cellulose synthase (UDP-forming) (EC 2.4.1.12). Genes: HY57_11260 (A0A075K263)
  [(1->4)-beta-D-glucosyl](n) + UDP-alpha-D-glucose = [(1->4)-beta-D-glucosyl](n+1) + UDP + H(+) [RHEA:19929]
Other members. Genes: HY57_11240 (A0A075K0W8), HY57_11230 (A0A075K258)
